Organism: Brucella rhizosphaerae. Proteins placed by automatic annotation (unreviewed entries).

Other members. Genes: uraD (CEV32_2418, A0A256F6E2)

Pathway: urate degradation (purine metabolism) in Brucella rhizosphaerae.
